Pathway: Hepatitis C - Bos mutus (wild yak)
KEGG pathway bom05160
Organism: Bos mutus (wild yak) (Eukaryotes > Animals > Mammals > Artiodactyla)
The steps and any description are KEGG's general ones. This genome's genes are matched to them by orthology.
Class: Human Diseases > Infectious disease: viral

Interactions and regulation (reference wiring, genes placed by orthology):
Key: -> activation, -| inhibition, => induced expression, =| repressed expression, --- binding, -+- dissociation, ..> indirect effect, -/- lost interaction, ... state change.
2-5A -> OAS1/OAS2/102283231 [OAS]; RNASEL
RIGI -> MAVS
MAVS -> CHUK/IKBKB/IKBKG (indirect effect)
MAVS --- TRAF3
TRAF3 -> the complex of TBK1 + IKBKE (indirect effect)
the complex of TBK1 + IKBKE -> IRF3/IRF7 (phosphorylation)
IRF3/IRF7 => 102266354 [IFNA] group (102266354 [IFNA], 102266466 [IFNA], 102267307 [IFNA], 102267762 [IFNA], 102270981 [IFNA], 102281344 [IFNA], 102285417 [IFNA], 102285459 [IFNA], 102286313 [IFNA], 138988994 [IFNA], 102280497 [IFNB], 102281065 [IFNB], 102282466 [IFNB], 102284581 [IFNB]); IFNG; TNF; CXCL10
CHUK/IKBKB/IKBKG phosphorylates NFKBIA
NFKB1/RELA -+- NFKBIA
NFKB1/RELA => TNF; CXCL10
EIF2AK2 -> 102273042 [IFIT1]; EIF2S1
EIF2AK2 -> CHUK/IKBKB/IKBKG (phosphorylation)
102273042 [IFIT1] -| EIF3E
TLR3 -> TICAM1
TICAM1 -> TRAF3; the complex of TRAF6 + RIPK1
102266354 [IFNA] group -> the complex of IFNAR1 + IFNAR2
the complex of IFNAR1 + IFNAR2 --- JAK1/TYK2
JAK1/TYK2 -> STAT1/STAT2 (phosphorylation)
STAT1/STAT2 --- IRF9
IRF9 => OAS1/OAS2/102283231 [OAS]; EIF2AK2; 102273042 [IFIT1]; IRF7; MX2/102273400 [MX]; RSAD2
SOCS3 -| STAT1/STAT2
EGF -> EGFR
EGFR --- GRB2
GRB2 --- SOS2/SOS1
SOS2/SOS1 -> HRAS group (HRAS, KRAS, NRAS, 102278591 [HRAS])
HRAS group -> BRAF/RAF1/ARAF
BRAF/RAF1/ARAF -> MAP2K1/MAP2K2
MAP2K1/MAP2K2 -> MAPK3/MAPK1 (phosphorylation)
PIK3R1 group (PIK3R1, PIK3R3, PIK3R2, PIK3CD, PIK3CA, PIK3CB) -> Phosphatidylinositol-3,4,5-trisphosphate
Phosphatidylinositol-3,4,5-trisphosphate -> AKT3/AKT2/AKT1 (phosphorylation)
AKT3/AKT2/AKT1 -| GSK3B; BAD; CDKN1A (phosphorylation)
GSK3B -| CTNNB1
PPP2R1A group (PPP2R1A, PPP2R1B, PPP2R2C, PPP2R2B, PPP2R2A, PPP2R2D, PPP2CA, PPP2CB, 102278583 [PPP2R1], 102279886 [PPP2C]) -| STAT1/STAT2 (indirect effect)
PIAS1 -| STAT1/STAT2
YWHAB group (YWHAB, YWHAQ, YWHAZ, YWHAE, YWHAG, YWHAH, 102267511 [YWHAB_Q_Z], 102273578 [YWHAB_Q_Z]) -| BRAF/RAF1/ARAF
TNF -> TNFRSF1A
TNFRSF1A --- TRADD
TRADD -> TRAF2; FADD
TRAF2 -> CHUK/IKBKB/IKBKG (indirect effect)
CHUK/IKBKB/IKBKG -> NFKBIA
FADD -> CASP8
CASP8 -> BID; CASP3
BID -> BAX; BAK1
BAK1 -> CYCS group (CYCS, 102276866 [CYC], 102277261 [CYC], 102283393 [CYC], 106700494 [CYC])
CYCS group -> CASP9
CASP9 -> CASP3
BAX -> CYCS group
TP53 => CDKN1A
CDKN1A -| CDK2/CDK4/CDK6
CDK2/CDK4/CDK6 -> RB1
RB1 -+- E2F1/E2F2/E2F3
PSME3 -> the complex of RXRA + NR1H3
the complex of RXRA + NR1H3 => CCND1; CDK4; MYC
the complex of RXRA + PPARA => CCND1; CDK4; MYC
FASLG -> FAS
FAS -> FADD
CFLAR -| CASP8
APAF1 --- CASP9

Genes:
PIK3CD (102274461): phosphatidylinositol 4,5-bisphosphate 3-kinase catalytic subunit delta isoform isoform X1 [K00922; EC 2.7.1.153]
PIK3CA (102274553): phosphatidylinositol 4,5-bisphosphate 3-kinase catalytic subunit alpha isoform [K00922; EC 2.7.1.153]
PIK3CB (102277548): phosphatidylinositol 4,5-bisphosphate 3-kinase catalytic subunit beta isoform [K00922; EC 2.7.1.153]
RNASEL (102269338): ribonuclease L [K01165]
APAF1 (102285660): apoptotic protease-activating factor 1 isoform X1 [K02084]
CDK4 (102278545): cyclin-dependent kinase 4 [K02089; EC 2.7.11.22]
CDK6 (102264992): cyclin-dependent kinase 6 [K02091; EC 2.7.11.22]
CTNNB1 (102275011): catenin beta 1 [K02105]
BAD (102275975): bcl2-associated agonist of cell death [K02158]
BAX (102279740): apoptosis regulator BAX isoform X1 [K02159]
CASP3 (102287348): caspase-3 [K02187; EC 3.4.22.56]
CDK2 (102277344): cyclin-dependent kinase 2 isoform X2 [K02206; EC 2.7.11.22]
FADD (102271962): FAS-associated death domain protein [K02373]
NFKB1 (102286969): nuclear factor NF-kappa-B p105 subunit isoform X1 [K02580]
PIK3R1 (102266922): phosphatidylinositol 3-kinase regulatory subunit alpha isoform X1 [K02649]
PIK3R3 (102280296): phosphatidylinositol 3-kinase regulatory subunit gamma isoform X1 [K02649]
PIK3R2 (102286868): phosphatidylinositol 3-kinase regulatory subunit beta [K02649]
HRAS (102277011): GTPase HRas isoform X1 [K02833]
102278591: GTPase HRas [K02833]
RIPK1 (102279783): receptor-interacting serine/threonine-protein kinase 1 [K02861; EC 2.7.11.1]
GSK3B (102275260): glycogen synthase kinase-3 beta isoform X1 [K03083; EC 2.7.11.26]
SOS2 (102277585): son of sevenless homolog 2 [K03099]
SOS1 (102286943): son of sevenless homolog 1 isoform X1 [K03099]
TNF (102277911): tumor necrosis factor isoform X1 [K03156]
TNFRSF1A (102285873): tumor necrosis factor receptor superfamily member 1A [K03158]
TRADD (102273045): tumor necrosis factor receptor type 1-associated DEATH domain protein [K03171]
TRAF2 (102275265): TNF receptor-associated factor 2 [K03173; EC 2.3.2.27]
TRAF3 (102276392): TNF receptor-associated factor 3 [K03174]
TRAF6 (102285891): TNF receptor-associated factor 6 [K03175; EC 2.3.2.27]
EIF2S1 (102270765): eukaryotic translation initiation factor 2 subunit 1 [K03237]
EIF3E (102265319): eukaryotic translation initiation factor 3 subunit E [K03250]
PPP2R1A (102278265): serine/threonine-protein phosphatase 2A 65 kDa regulatory subunit A alpha isoform [K03456]
102278583: serine/threonine-protein phosphatase 2A 65 kDa regulatory subunit A alpha isoform [K03456]
PPP2R1B (102285183): serine/threonine-protein phosphatase 2A 65 kDa regulatory subunit A beta isoform isoform X2 [K03456]
PPP2R2C (102272209): protein phosphatase 2, regulatory subunit B, gamma isoform X1 [K04354]
PPP2R2B (102287363): serine/threonine-protein phosphatase 2A 55 kDa regulatory subunit B beta isoform isoform X1 [K04354]
PPP2R2A (102287455): serine/threonine-protein phosphatase 2A 55 kDa regulatory subunit B alpha isoform isoform X1 [K04354]
PPP2R2D (102287482): LOW QUALITY PROTEIN: serine/threonine-protein phosphatase 2A 55 kDa regulatory subunit B delta isoform [K04354]
EGF (102285914): LOW QUALITY PROTEIN: pro-epidermal growth factor [K04357]
EGFR (102269868): epidermal growth factor receptor isoform X1 [K04361; EC 2.7.10.1]
GRB2 (102286241): growth factor receptor-bound protein 2 [K04364]
BRAF (102278631): serine/threonine-protein kinase B-raf isoform X1 [K04365; EC 2.7.11.1]
RAF1 (102288216): RAF proto-oncogene serine/threonine-protein kinase isoform X1 [K04366; EC 2.7.11.1]
MAP2K1 (102280670): dual specificity mitogen-activated protein kinase kinase 1 isoform X1 [K04368; EC 2.7.12.2]
MAP2K2 (102271710): dual specificity mitogen-activated protein kinase kinase 2 isoform X2 [K04369; EC 2.7.12.2]
MAPK3 (102272368): mitogen-activated protein kinase 3 [K04371; EC 2.7.11.24]
MAPK1 (102284931): mitogen-activated protein kinase 1 [K04371; EC 2.7.11.24]
MYC (102274304): LOW QUALITY PROTEIN: myc proto-oncogene protein [K04377]
PPP2CA (102266065): serine/threonine-protein phosphatase 2A catalytic subunit alpha isoform [K04382; EC 3.1.3.16]
102279886: serine/threonine-protein phosphatase 2A catalytic subunit beta isoform-like [K04382; EC 3.1.3.16]
PPP2CB (102282540): serine/threonine-protein phosphatase 2A catalytic subunit beta isoform [K04382; EC 3.1.3.16]
FASLG (102281889): tumor necrosis factor ligand superfamily member 6 [K04389]
FAS (102273906): tumor necrosis factor receptor superfamily member 6 isoform X1 [K04390]
CASP8 (102272602): caspase-8 [K04398; EC 3.4.22.61]
CASP9 (102268660): caspase-9 isoform X1 [K04399; EC 3.4.22.62]
TP53 (102272370): cellular tumor antigen p53 [K04451]
AKT3 (102265427): RAC-gamma serine/threonine-protein kinase isoform X1 [K04456; EC 2.7.11.1]
AKT2 (102275199): AKT serine/threonine kinase 2 [K04456; EC 2.7.11.1]
AKT1 (102283212): RAC-alpha serine/threonine-protein kinase [K04456; EC 2.7.11.1]
CHUK (102281886): inhibitor of nuclear factor kappa-B kinase subunit alpha isoform X1 [K04467; EC 2.7.11.10]
CCND1 (102270546): G1/S-specific cyclin-D1 [K04503]
IFNG (102267095): interferon gamma [K04687]
STAT3 (102282282): signal transducer and activator of transcription 3 isoform X1 [K04692]
IRF9 (102274031): interferon regulatory factor 9 isoform X1 [K04693]
SOCS3 (102273017): suppressor of cytokine signaling 3 [K04696]
PIAS1 (102284133): E3 SUMO-protein ligase PIAS1 isoform X2 [K04706; EC 2.3.2.-]
CFLAR (102283650): CASP8 and FADD-like apoptosis regulator isoform X1 [K04724]
BID (102279560): BH3-interacting domain death agonist isoform X1 [K04726]
NFKBIA (102275402): NF-kappa-B inhibitor alpha [K04734]
RELA (102268417): transcription factor p65 [K04735]
IFNAR1 (102275793): interferon alpha/beta receptor 1 [K05130]
IFNAR2 (102275218): interferon alpha/beta receptor 2 isoform X1 [K05131]
TLR3 (102268437): toll-like receptor 3 isoform X2 [K05401]
TBK1 (102279479): serine/threonine-protein kinase TBK1 [K05410; EC 2.7.11.10]
IRF3 (102279593): interferon regulatory factor 3 [K05411]
102266354: interferon alpha-1 [K05414]
102266466: interferon alpha-B [K05414]
102267307: interferon alpha-B [K05414]
102267762: interferon alpha-G [K05414]
102270981: interferon alpha-G [K05414]
102281344: interferon alpha-2 [K05414]
102285417: interferon alpha-H [K05414]
102285459: interferon alpha-H-like [K05414]
102286313: interferon alpha-A [K05414]
138988994: interferon alpha-1 [K05414]
102280497: interferon beta-3 [K05415]
102281065: interferon beta [K05415]
102282466: interferon beta-2 [K05415]
102284581: interferon beta-3 [K05415]
TICAM1 (102280458): TIR domain-containing adapter molecule 1 [K05842]
CLDN2 (102264384): claudin 2 [K06087]
CLDN20 (102264459): claudin 20 [K06087]
CLDN3 (102264469): claudin 3 [K06087]
CLDN4 (102264749): claudin 4 [K06087]
CLDN24 (102267056): putative claudin-24 [K06087]
CLDN22 (102267326): claudin-22 [K06087]
CLDN11 (102269142): claudin 11 [K06087]
CLDN34 (102271512): claudin 34 [K06087]
CLDN5 (102271740): claudin 5 [K06087]
CLDN7 (102272429): claudin 7 [K06087]
CLDN18 (102273492): claudin 18 [K06087]
CLDN12 (102274827): claudin 12 [K06087]
CLDN8 (102275816): claudin 8 [K06087]
CLDN23 (102275941): claudin 23 [K06087]
CLDN17 (102276094): claudin 17 [K06087]
CLDN15 (102277193): claudin 15 [K06087]
CLDN10 (102277558): claudin 10 [K06087]
CLDN14 (102278131): claudin 14 [K06087]
CLDN19 (102280883): claudin 19 [K06087]
102284308: putative claudin-24 [K06087]
CLDN1 (102285072): claudin 1 [K06087]
CLDN16 (102285346): claudin 16 [K06087]
CLDN9 (102285861): claudin 9 [K06087]
CLDN6 (102286139): claudin 6 [K06087]
CLDN25 (102286245): claudin 25 [K06087]
OCLN (102285971): occludin [K06088]
CD81 (102284348): CD81 antigen [K06508]
RB1 (102267169): retinoblastoma-associated protein isoform X1 [K06618]
E2F3 (102270876): transcription factor E2F3 isoform X1 [K06620]
CDKN1A (102268672): cyclin-dependent kinase inhibitor 1 [K06625]
YWHAE (102278567): 14-3-3 protein epsilon isoform X1 [K06630]
PSME3 (102273809): proteasome activator complex subunit 3 [K06698]
IKBKB (102281443): inhibitor of nuclear factor kappa-B kinase subunit beta [K07209; EC 2.7.11.10]
IKBKG (102287968): NF-kappa-B essential modulator isoform X1 [K07210]
IKBKE (102271506): LOW QUALITY PROTEIN: inhibitor of nuclear factor kappa-B kinase subunit epsilon [K07211; EC 2.7.11.10]
PPARA (102284417): peroxisome proliferator activated receptor alpha [K07294]
KRAS (102286500): GTPase KRas isoform X1 [K07827]
NRAS (102269203): GTPase NRas [K07828]
RXRA (102265047): retinoic acid receptor RXR-alpha isoform X1 [K08524]
NR1H3 (102273526): liver X receptor alpha [K08536]
102276866: cytochrome c [K08738]
102277261: cytochrome c [K08738]
CYCS (102277620): cytochrome c [K08738]
102283393: cytochrome c [K08738]
106700494: cytochrome c [K08738]
ARAF (102285079): serine/threonine-protein kinase A-Raf isoform X2 [K08845; EC 2.7.11.1]
E2F2 (102268181): transcription factor E2F2 [K09389]
IRF7 (102275978): interferon regulatory factor 7 [K09447]
JAK1 (102286137): tyrosine-protein kinase JAK1 [K11217; EC 2.7.10.2]
TYK2 (102287266): non-receptor tyrosine-protein kinase TYK2 isoform X1 [K11219; EC 2.7.10.2]
STAT1 (102283508): signal transducer and activator of transcription 1-alpha/beta isoform X1 [K11220]
STAT2 (102277710): signal transducer and activator of transcription 2 isoform X2 [K11221]
LDLR (102268224): low density lipoprotein receptor [K12473]
RIGI (102280551): antiviral innate immune response receptor RIG-I [K12646; EC 5.6.2.6]
MAVS (102277675): mitochondrial antiviral-signaling protein isoform X1 [K12648]
CXCL10 (102264358): C-X-C motif chemokine 10 [K12671]
SCARB1 (102284449): scavenger receptor class B member 1 [K13885]
BAK1 (102266544): bcl-2 homologous antagonist/killer [K14021]
102283231: 2'-5'-oligoadenylate synthase 3-like [K14216; EC 2.7.7.84]
OAS1 (102283513): 2'-5'-oligoadenylate synthase 1-like [K14216; EC 2.7.7.84]
OAS2 (102283796): 2'-5'-oligoadenylate synthetase 2 [K14216; EC 2.7.7.84]
102273042: interferon-induced protein with tetratricopeptide repeats 1 [K14217]
MX2 (102273118): interferon-induced GTP-binding protein Mx [K14754]
102273400: interferon-induced GTP-binding protein Mx [K14754]
RSAD2 (102282573): radical S-adenosyl methionine domain-containing protein 2 [K15045]
EIF2AK2 (102281444): eukaryotic translation initiation factor 2 alpha kinase 2 [K16195; EC 2.7.11.1]
102267511: 14-3-3 protein theta [K16197]
YWHAB (102271554): 14-3-3 protein beta/alpha [K16197]
102273578: 14-3-3 protein zeta/delta [K16197]
YWHAQ (102278832): 14-3-3 protein theta [K16197]
YWHAZ (102283808): 14-3-3 protein zeta/delta [K16197]
YWHAG (102281976): 14-3-3 protein gamma [K16198]
YWHAH (102287197): 14-3-3 protein eta [K16198]
E2F1 (102274863): transcription factor E2F1 [K17454]
